A KEGG organism pathway
Organism: Pasteurella dagmatis (Prokaryotes > Bacteria > other Gammaproteobacteria > Pasteurella)
Derived from the reference map by orthology, which does not show that the pathway is active here.

## Reactions
- Nicotinate D-ribonucleotide <=> Deamino-NAD+. ATP + Nicotinate D-ribonucleotide <=> Diphosphate + Deamino-NAD+ (R03005, EC 2.7.7.1). Catalysed by HTH-type transcriptional regulator, transcriptional repressor of NAD biosynthesis genes: nadR (4362423_01893).
- Nicotinate D-ribonucleotide => Nicotinate D-ribonucleoside. Nicotinate D-ribonucleotide + H2O <=> Nicotinate D-ribonucleoside + Orthophosphate (R03346, EC 3.1.3.5). Catalysed by 5'/3'-nucleotidase: surE (4362423_01681); 5'-nucleotidase / UDP-sugar diphosphatase: ushA (4362423_02114).
- Nicotinate D-ribonucleoside <=> Nicotinate. Nicotinate D-ribonucleoside + Orthophosphate <=> Nicotinate + alpha-D-Ribose 1-phosphate + H+ (R02295, EC 2.4.2.1). Catalysed by purine-nucleoside phosphorylase: deoD (4362423_01596).
- Deamino-NAD+ => Nicotinate D-ribonucleotide. Deamino-NAD+ + H2O <=> AMP + Nicotinate D-ribonucleotide (R03004, EC 3.6.1.22, 3.6.1.9). Catalysed by NAD+ diphosphatase: nudC (4362423_01498); nucleoside triphosphate diphosphatase: mazG (4362423_01603).
- NAD+ => Nicotinamide D-ribonucleotide. NAD+ + H2O <=> AMP + Nicotinamide D-ribonucleotide (R00103, EC 3.6.1.22, 3.6.1.9). Catalysed by NAD+ diphosphatase: nudC; nucleoside triphosphate diphosphatase: mazG.
- Nicotinamide D-ribonucleotide <=> NAD+. ATP + Nicotinamide D-ribonucleotide <=> Diphosphate + NAD+ (R00137, EC 2.7.7.1). Catalysed by HTH-type transcriptional regulator, transcriptional repressor of NAD biosynthesis genes: nadR.
- NAD+ => NADP+. ATP + NAD+ <=> ADP + NADP+ (R00104, EC 2.7.1.23). Catalysed by NAD+ kinase: ppnK (4362423_00203).
- NAD+ => Nicotinamide. NAD+ + Histone N6-acetyl-L-lysine + H2O <=> Nicotinamide + Histone-L-lysine + O-Acetyl-ADP-ribose + H+ (R10633, EC 2.3.1.286). Catalysed by NAD-dependent protein deacetylase/lipoamidase: cobB (4362423_02064).
- NAD+ => Nicotinamide. NAD+ + Protein N6-acetyl-L-lysine + H2O <=> Nicotinamide + Protein lysine + O-Acetyl-ADP-ribose + H+ (R10634, EC 2.3.1.286). Catalysed by NAD-dependent protein deacetylase/lipoamidase: cobB.
- NAD+ <=> NADP+. NADPH + NAD+ + H+ <=> NADP+ + NADH + H+ (R13176, EC 7.1.1.1). Catalysed by proton-translocating NAD(P)+ transhydrogenase subunit alpha: pntA (4362423_00974); proton-translocating NAD(P)+ transhydrogenase subunit beta: pntB (4362423_00973).
- Nicotinamide D-ribonucleotide <=> Nicotinamide. Nicotinamide D-ribonucleotide + Diphosphate <=> Nicotinamide + 5-Phospho-alpha-D-ribose 1-diphosphate (R01271, EC 2.4.2.12). Catalysed by nicotinamide phosphoribosyltransferase: 4362423_01249.
- Nicotinamide D-ribonucleotide => Nicotinamide-beta-riboside. Nicotinamide D-ribonucleotide + H2O <=> Nicotinamide-beta-riboside + Orthophosphate (R02323, EC 3.1.3.5). Catalysed by 5'/3'-nucleotidase: surE; 5'-nucleotidase / UDP-sugar diphosphatase: ushA.
- Nicotinamide-beta-riboside <=> Nicotinamide. Nicotinamide-beta-riboside + Orthophosphate <=> Nicotinamide + alpha-D-Ribose 1-phosphate (R02294, EC 2.4.2.1). Catalysed by purine-nucleoside phosphorylase: deoD.
- Nicotinamide-beta-riboside => Nicotinamide D-ribonucleotide. ATP + Nicotinamide-beta-riboside <=> ADP + Nicotinamide D-ribonucleotide (R02324, EC 2.7.1.22). Catalysed by HTH-type transcriptional regulator, transcriptional repressor of NAD biosynthesis genes: nadR.

This pathway is Nicotinate and nicotinamide metabolism - Pasteurella dagmatis.
KEGG pathway pdag00760
Class: Metabolism > Metabolism of cofactors and vitamins
